MapMan bin: Coenzyme metabolism > pyridoxalphosphate biosynthesis > salvage biosynthetic pathway > pyridoxal kinase (SNO1/SOS4)
Species: Magnolia biondii
Database: MapMan bin assignment (PLAZA 5.0)
Identifier: 7.7.2.1
Parent bin: Coenzyme metabolism > pyridoxalphosphate biosynthesis > salvage biosynthetic pathway

Genes assigned to this bin (1):
- MBI16_g05922_MAGBIO
